Enterobactin biosynthesis in Parendozoicomonas haliclonae

Class: Siderophore biosynthesis. Proteins placed by automatic annotation (unreviewed entries).

Member. Genes: npt (EHSB41UT_00870, A0A1X7AGB6)
  apo-[peptidyl-carrier protein] + CoA = holo-[peptidyl-carrier protein] + adenosine 3',5'-bisphosphate + H(+) [RHEA:46228]
  apo-[aryl-carrier protein] + CoA = holo-[aryl-carrier protein] + adenosine 3',5'-bisphosphate + H(+) [RHEA:48404]
